# Arachidonic acid metabolism - Panthera leo (lion)
KEGG pathway plez00590
Organism: Panthera leo (lion) (Eukaryotes > Animals > Mammals > Carnivora)
Projected from a reference pathway through KEGG orthologs, so not all of it need apply to this organism.
Class: Metabolism > Lipid metabolism

## Reactions
* Phosphatidylcholine <=> Arachidonate. Phosphatidylcholine + H2O <=> 1-Acyl-sn-glycero-3-phosphocholine + Arachidonate (R01317, EC 3.1.1.4). Catalysed by secretory phospholipase A2: PLA2G12B (122202156), PLA2G1B (122203439), PLA2G3 (122203940), 122209554, PLA2G2C (122227286), PLA2G2D (122227475), PLA2G2F (122227590), 122228107, PLA2G5 (122228296); phospholipase B1, membrane-associated: PLB1 (122216475); cytosolic phospholipase A2: PLA2G4A (122212362), PLA2G4F (122222140), PLA2G4E (122222141), PLA2G4D (122222555); calcium-independent phospholipase A2: PLA2G6 (122225123); HRAS-like suppressor 3: 122200143.
* Arachidonate => Prostaglandin G2. Arachidonate + 2 Oxygen <=> Prostaglandin G2 (R01590, EC 1.14.99.1). Catalysed by prostaglandin-endoperoxide synthase 1: PTGS1 (122205053); prostaglandin-endoperoxide synthase 2: PTGS2 (122211393).
* Prostaglandin G2 => Prostaglandin H2. Prostaglandin H2 + Acceptor + H2O <=> Prostaglandin G2 + Reduced acceptor (R00073, EC 1.14.99.1). Catalysed by prostaglandin-endoperoxide synthase 1: PTGS1; prostaglandin-endoperoxide synthase 2: PTGS2.
* Prostaglandin F2alpha => 15-Keto-prostaglandin F2alpha. Prostaglandin F2alpha + NAD+ <=> 15-Keto-prostaglandin F2alpha + NADH + H+ (R02683, EC 1.1.1.141). Catalysed by 15-hydroxyprostaglandin dehydrogenase (NAD): HPGD (122217694).
* Prostaglandin H2 <=> Prostaglandin E2 (R02265, EC 5.3.99.3). Catalysed by microsomal prostaglandin-E synthase 2: PTGES2 (122205445); microsomal prostaglandin-E synthase 1: PTGES (122204723); cytosolic prostaglandin-E synthase: PTGES3 (122224713).
* Prostaglandin E2 => (5Z,13E)-11alpha-Hydroxy-9,15-dioxoprost-5,13-dienoate. Prostaglandin E2 + NAD+ <=> (5Z,13E)-11alpha-Hydroxy-9,15-dioxoprost-5,13-dienoate + NADH + H+ (R02580, EC 1.1.1.141). Catalysed by 15-hydroxyprostaglandin dehydrogenase (NAD): HPGD.
* (5Z,13E)-11alpha-Hydroxy-9,15-dioxoprost-5,13-dienoate => (5Z)-11alpha-Hydroxy-9,15-dioxoprostanoate. (5Z)-11alpha-Hydroxy-9,15-dioxoprostanoate + NAD+ <=> (5Z,13E)-11alpha-Hydroxy-9,15-dioxoprost-5,13-dienoate + NADH + H+ (R04556, EC 1.3.1.48). Catalysed by prostaglandin reductase 3: PTGR3 (122203505); prostaglandin reductase 1: PTGR1 (122204700); prostaglandin reductase 2: PTGR2 (122222925).
* (5Z,13E)-11alpha-Hydroxy-9,15-dioxoprost-5,13-dienoate => (5Z)-11alpha-Hydroxy-9,15-dioxoprostanoate. (5Z)-11alpha-Hydroxy-9,15-dioxoprostanoate + NADP+ <=> (5Z,13E)-11alpha-Hydroxy-9,15-dioxoprost-5,13-dienoate + NADPH + H+ (R04557, EC 1.3.1.48). Catalysed by prostaglandin reductase 3: PTGR3; prostaglandin reductase 1: PTGR1; prostaglandin reductase 2: PTGR2.
* Prostaglandin E2 => Prostaglandin F2alpha. Prostaglandin F2alpha + NADP+ <=> Prostaglandin E2 + NADPH + H+ (R02581, EC 1.1.1.184). Catalysed by carbonyl reductase 2: 122206154; carbonyl reductase 3: CBR3 (122229435).
* Prostaglandin H2 <=> Prostaglandin D2 (R02266, EC 5.3.99.2). Catalysed by prostaglandin-H2 D-isomerase: PTGDS (122205372); prostaglandin-H2 D-isomerase / glutathione transferase: HPGDS (122218036).
* Prostaglandin D2 => 11-epi-Prostaglandin F2alpha. 11-epi-Prostaglandin F2alpha + NADP+ <=> Prostaglandin D2 + H+ + NADPH (R02799, EC 1.1.1.188). Catalysed by aldo-keto reductase family 1 member C3: 122223817.
* Prostaglandin H2 <=> Prostaglandin I2 (R02267, EC 5.3.99.4). Catalysed by prostacyclin synthase: PTGIS (122215438).
* Prostaglandin H2 <=> Thromboxane A2 (R02268, EC 5.3.99.5). Catalysed by thromboxane-A synthase: TBXAS1 (122212441).
* Prostaglandin H2 => Prostaglandin F2alpha. Thioredoxin + Prostaglandin H2 <=> Thioredoxin disulfide + Prostaglandin F2alpha (R09506, EC 1.11.1.20). Catalysed by prostamide/prostaglandin F2alpha synthase: PRXL2B (122227404).
* Arachidonate => 15(S)-HPETE. Arachidonate + Oxygen <=> 15(S)-HPETE (R01593, EC 1.13.11.33). Catalysed by arachidonate 15-lipoxygenase (second type) / 8-lipoxygenase (S-type): ALOX15B (122206517).
* 15(S)-HPETE => (15S)-15-Hydroxy-5,8,11-cis-13-trans-eicosatetraenoate. 2 Glutathione + 15(S)-HPETE <=> Glutathione disulfide + (15S)-15-Hydroxy-5,8,11-cis-13-trans-eicosatetraenoate + H2O (R07035, EC 1.11.1.12). Catalysed by phospholipid-hydroperoxide glutathione peroxidase: GPX4 (122213671).
* 15(S)-HPETE <=> 15H-11,12-EETA (R07042, EC 1.14.14.1). Catalysed by cytochrome P450 family 2 subfamily J: 122227418.
* 15H-11,12-EETA => 11,12,15-THETA. 15H-11,12-EETA + H2O <=> 11,12,15-THETA (R07044, EC 1.14.14.1). Catalysed by cytochrome P450 family 2 subfamily J: 122227418.
* 15(S)-HPETE <=> 11H-14,15-EETA (R07043, EC 1.14.14.1). Catalysed by cytochrome P450 family 2 subfamily J: 122227418.
* 11H-14,15-EETA => 11,14,15-THETA. 11H-14,15-EETA + H2O <=> 11,14,15-THETA (R07045, EC 1.14.14.1). Catalysed by cytochrome P450 family 2 subfamily J: 122227418.
* Arachidonate => 5(S)-HPETE. Arachidonate + Oxygen <=> 5(S)-HPETE (R01595, EC 1.13.11.34). Catalysed by arachidonate 5-lipoxygenase: ALOX5 (122201696).
* 5(S)-HPETE => Leukotriene A4. 5(S)-HPETE <=> Leukotriene A4 + H2O (R03058, EC 1.13.11.34). Catalysed by arachidonate 5-lipoxygenase: ALOX5.
* Leukotriene A4 => Leukotriene B4. Leukotriene A4 + H2O <=> Leukotriene B4 (R03057, EC 3.3.2.6). Catalysed by leukotriene-A4 hydrolase: LTA4H (122224958).
* Leukotriene B4 => 12-Keto-leukotriene B4. Leukotriene B4 + NAD+ <=> 12-Keto-leukotriene B4 + H+ + NADH (R03863, EC 1.3.1.48). Catalysed by prostaglandin reductase 3: PTGR3; prostaglandin reductase 1: PTGR1; prostaglandin reductase 2: PTGR2.
* Leukotriene B4 => 12-Keto-leukotriene B4. Leukotriene B4 + NADP+ <=> 12-Keto-leukotriene B4 + H+ + NADPH (R03864, EC 1.3.1.48). Catalysed by prostaglandin reductase 3: PTGR3; prostaglandin reductase 1: PTGR1; prostaglandin reductase 2: PTGR2.
* Leukotriene A4 => Leukotriene C4. Leukotriene A4 + Glutathione <=> Leukotriene C4 (R03059, EC 4.4.1.20). Catalysed by leukotriene-C4 synthase: LTC4S (122216164).
* Leukotriene C4 => Leukotriene D4. Leukotriene C4 + H2O <=> Leukotriene D4 + L-Glutamate (R09875, EC 3.4.19.14). Catalysed by gamma-glutamyltranspeptidase / glutathione hydrolase / leukotriene-C4 hydrolase: GGT1 (122203480), GGT5 (122203949).
* 5(S)-HPETE => 5(S)-HETE. 2 Glutathione + 5(S)-HPETE <=> Glutathione disulfide + 5(S)-HETE + H2O (R07034, EC 1.11.1.12). Catalysed by phospholipid-hydroperoxide glutathione peroxidase: GPX4.
* Arachidonate => 12(S)-HPETE. Arachidonate + Oxygen <=> 12(S)-HPETE (R01596, EC 1.13.11.31). Catalysed by arachidonate 12-lipoxygenase: 122207135.
* 12(S)-HPETE <=> Hepoxilin A3 (R07039, EC 5.4.4.7). Catalysed by hydroperoxy icosatetraenoate dehydratase/isomerase: ALOXE3 (122206853).
* 12(S)-HPETE <=> Hepoxilin B3 (R07040, EC 5.4.4.7). Catalysed by hydroperoxy icosatetraenoate dehydratase/isomerase: ALOXE3.
* 12(S)-HPETE => 12(S)-HETE. 2 Glutathione + 12(S)-HPETE <=> Glutathione disulfide + 12(S)-HETE + H2O (R13043, EC 1.11.1.12). Catalysed by phospholipid-hydroperoxide glutathione peroxidase: GPX4.
* 12(S)-HPETE => 12-OxoETE. 12(S)-HPETE <=> 12-OxoETE + H2O (R13045, EC 4.2.1.152). Catalysed by hydroperoxy icosatetraenoate dehydratase/isomerase: ALOXE3.
* Arachidonate => 12(R)-HPETE. Arachidonate + Oxygen <=> 12(R)-HPETE (R07038, EC 1.13.11.-). Catalysed by arachidonate 12-lipoxygenase (R-type): ALOX12B (122206179).
* 12(R)-HPETE => 12-OxoETE. 12(R)-HPETE <=> 12-OxoETE + H2O (R13044, EC 4.2.1.152). Catalysed by hydroperoxy icosatetraenoate dehydratase/isomerase: ALOXE3.
* Arachidonate => 20-HETE. Arachidonate + [Reduced NADPH---hemoprotein reductase] + Oxygen <=> 20-HETE + [Oxidized NADPH---hemoprotein reductase] + H2O (R07041, EC 1.14.14.80). Catalysed by long-chain fatty acid omega-monooxygenase: 122217970.
* Arachidonate => 19(S)-HETE. Arachidonate + [Reduced NADPH---hemoprotein reductase] + Oxygen <=> 19(S)-HETE + [Oxidized NADPH---hemoprotein reductase] + H2O (R07046, EC 1.14.14.1, 1.14.14.80, 1.14.14.-). Catalysed by cytochrome P450 family 2 subfamily E1: 122202043; cytochrome P450 family 2 subfamily J: 122227418; long-chain fatty acid omega-monooxygenase: 122217970.
* Arachidonate => 14,15-EET. Arachidonate + Oxygen + NADPH + H+ <=> 14,15-EET + NADP+ + H2O (R07048, EC 1.14.14.1). Catalysed by cytochrome P450 family 2 subfamily J: 122227418.
* 14,15-EET => 14,15-DHET. 14,15-EET + H2O <=> 14,15-DHET (R07108, EC 3.3.2.10). Catalysed by soluble epoxide hydrolase / lipid-phosphate phosphatase: EPHX2 (122217640).
* Arachidonate => 11,12-EET. Arachidonate + Oxygen + NADPH + H+ <=> 11,12-EET + NADP+ + H2O (R07050, EC 1.14.14.1). Catalysed by cytochrome P450 family 2 subfamily J: 122227418.
* 11,12-EET => 11,12-DHET. 11,12-EET + H2O <=> 11,12-DHET (R07109, EC 3.3.2.10). Catalysed by soluble epoxide hydrolase / lipid-phosphate phosphatase: EPHX2.
* Arachidonate => 8,9-EET. Arachidonate + Oxygen + NADPH + H+ <=> 8,9-EET + NADP+ + H2O (R07051, EC 1.14.14.1). Catalysed by cytochrome P450 family 2 subfamily J: 122227418.
* 8,9-EET => 8,9-DHET. 8,9-EET + H2O <=> 8,9-DHET (R07110, EC 3.3.2.10). Catalysed by soluble epoxide hydrolase / lipid-phosphate phosphatase: EPHX2.
* Arachidonate => 5,6-EET. Arachidonate + Oxygen + NADPH + H+ <=> 5,6-EET + NADP+ + H2O (R07052, EC 1.14.14.1). Catalysed by cytochrome P450 family 2 subfamily J: 122227418.
* 5,6-EET => 5,6-DHET. 5,6-EET + H2O <=> 5,6-DHET (R07111, EC 3.3.2.10). Catalysed by soluble epoxide hydrolase / lipid-phosphate phosphatase: EPHX2.
* Arachidonate => 8(S)-HPETE. Arachidonate + Oxygen <=> 8(S)-HPETE (R07053, EC 1.13.11.-). Catalysed by arachidonate 15-lipoxygenase (second type) / 8-lipoxygenase (S-type): ALOX15B.
